MapMan bin: RNA biosynthesis > transcriptional regulation > bZIP  transcription factor superfamily
Species: Oropetium thomaeum
Database: MapMan bin assignment (PLAZA 5.0)
Identifier: 15.5.4
Parent bin: RNA biosynthesis > transcriptional regulation
Child terms with annotated genes: RNA biosynthesis > transcriptional regulation > bZIP  transcription factor superfamily > transcription factor (bZIP) (68); RNA biosynthesis > transcriptional regulation > bZIP  transcription factor superfamily > transcription factor (DOG) (3); RNA biosynthesis > transcriptional regulation > bZIP  transcription factor superfamily > transcription factor (HY5) (3); RNA biosynthesis > transcriptional regulation > bZIP  transcription factor superfamily > TGA transcription factor activity (16)

RNA biosynthesis > transcriptional regulation > bZIP  transcription factor superfamily > transcription factor (bZIP) (68):
Ot_Chr10_g18185, Ot_Chr10_g26012, Ot_Chr1_g04318, Ot_Chr1_g11379, Ot_Chr1_g14249, Ot_Chr1_g14284, Ot_Chr1_g18346, Ot_Chr1_g18450, Ot_Chr1_g18539, Ot_Chr1_g19031, Ot_Chr1_g21680, Ot_Chr1_g25696, Ot_Chr1_gn31471, Ot_Chr2_g05686, Ot_Chr2_g06175, Ot_Chr2_g06520, Ot_Chr2_g06648, Ot_Chr2_g06693, Ot_Chr2_g10659, Ot_Chr2_g10751, Ot_Chr2_g10889, Ot_Chr2_g15675, Ot_Chr2_g16081, Ot_Chr2_g17164, Ot_Chr2_g17426,
Ot_Chr2_gn32615, Ot_Chr2_gn32715, Ot_Chr2_gn33001, Ot_Chr3_g11718, Ot_Chr3_g12556, Ot_Chr3_g12864, Ot_Chr3_g12903, Ot_Chr3_g17907, Ot_Chr3_g18603, Ot_Chr3_g25052, Ot_Chr3_gn34338, Ot_Chr4_g00652, Ot_Chr4_g01099, Ot_Chr4_g01179, Ot_Chr4_g01257, Ot_Chr4_g07703, Ot_Chr4_g07866, Ot_Chr4_g22597, Ot_Chr4_g26758, Ot_Chr5_g03274, Ot_Chr5_g03379, Ot_Chr5_g03839, Ot_Chr5_g04992, Ot_Chr5_g15424, Ot_Chr5_gn36021,
Ot_Chr5_gn36122, Ot_Chr6_g11990, Ot_Chr7_g10144, Ot_Chr7_g10200, Ot_Chr7_g10377, Ot_Chr7_g22474, Ot_Chr7_g23022, Ot_Chr7_g26877, Ot_Chr7_gn37743, Ot_Chr9_g02464, Ot_Chr9_g14597, Ot_Chr9_g20339, Ot_Chr9_g20414, Ot_Chr9_gn39460, Ot_Un170_g14613, Ot_Un1_g16394, Ot_Un1_g16409, Ot_Un43_gn40949

RNA biosynthesis > transcriptional regulation > bZIP  transcription factor superfamily > transcription factor (DOG) (3):
Ot_Chr3_g07175 Ot_Chr3_g12581 Ot_Chr5_g03910

RNA biosynthesis > transcriptional regulation > bZIP  transcription factor superfamily > transcription factor (HY5) (3):
Ot_Chr2_g17511, Ot_Chr3_g07257, Ot_Chr1_g18539

RNA biosynthesis > transcriptional regulation > bZIP  transcription factor superfamily > TGA transcription factor activity (16):
Ot_Chr1_g18481, Ot_Chr2_g05510, Ot_Chr2_g10988, Ot_Chr2_g16044, Ot_Chr2_g17443, Ot_Chr2_g25274, Ot_Chr3_g09938, Ot_Chr3_g12866, Ot_Chr3_g18009, Ot_Chr3_g18634, Ot_Chr4_g01150, Ot_Chr5_g04954, Ot_Chr5_gn36123, Ot_Chr6_g01822, Ot_Chr7_gn37962, Ot_Chr9_gn39560
